Organism: Spodoptera exigua. Proteins placed by automatic annotation (unreviewed entries).

Other members. Genes: HW555_004100 (A0A835GN43)

Pathway: L-lysine degradation via saccharopine pathway (amino-acid degradation) in Spodoptera exigua.
